Dimethylallyl diphosphate biosynthesis in Tumebacillus avium

Class: Isoprenoid biosynthesis. Proteins placed by automatic annotation (unreviewed entries).

Sub-pathway: dimethylallyl diphosphate from (2E)-4-hydroxy-3-methylbutenyl diphosphate
Step 1 of 1: 4-hydroxy-3-methylbut-2-enyl diphosphate reductase (EC 1.17.7.4). Genes: ispH (CBW65_11900, A0A1Y0INL2)
  isopentenyl diphosphate + 2 oxidized [2Fe-2S]-[ferredoxin] + H2O = (2E)-4-hydroxy-3-methylbut-2-enyl diphosphate + 2 reduced [2Fe-2S]-[ferredoxin] + 2 H(+) [RHEA:24488]
  dimethylallyl diphosphate + 2 oxidized [2Fe-2S]-[ferredoxin] + H2O = (2E)-4-hydroxy-3-methylbut-2-enyl diphosphate + 2 reduced [2Fe-2S]-[ferredoxin] + 2 H(+) [RHEA:24825]
